N(7)-methylguanine-tRNA biosynthesis in Pseudomonas jilinensis

Class: tRNA modification. Proteins placed by automatic annotation (unreviewed entries).

Member: tRNA (guanine(46)-N(7))-methyltransferase (EC 2.1.1.33). Genes: trmB (C2846_08870, A0A396RX77)
  guanosine(46) in tRNA + S-adenosyl-L-methionine = N(7)-methylguanosine(46) in tRNA + S-adenosyl-L-homocysteine [RHEA:42708]
